Protein glycosylation in Brevibacterium casei

Class: Protein modification. Proteins placed by automatic annotation (unreviewed entries).

Other members. Genes: I6H47_16885 (A0A7T3ZZ60)
